Phosphonate and phosphinate metabolism - Rousettus aegyptiacus (Egyptian rousette)
KEGG pathway ray00440
Organism: Rousettus aegyptiacus (Egyptian rousette) (Eukaryotes > Animals > Mammals > Chiroptera)
The steps and any description are KEGG's general ones. This genome's genes are matched to them by orthology.
Class: Metabolism > Metabolism of other amino acids

Natural products containing carbon-phosphorous bonds, so-called C-P compounds, are derivatives of phosphonate and phosphinate with substitution of alkyl group for hydrogen of phosphorus-hydrogen bonds. C-P compounds have been found in many organisms, but only protists and bacteria, mostly Actinobacteria, have biosynthetic capacity. A common reaction in the biosynthetic pathway is C-P bond forming reaction from phosphoenolpyruvate (PEP) to phosphonopyruvate (PnPy) catalyzed by PEP phosphomutase. 2-Aminoethylphosphonate (AEP) is the most abundant C-P compound in the natural world. AEP derivatives include phosphonoprotein, phosphonoglycan, and phosphonolipid. Other known C-P compounds are bioactive substances used in medicine (antibiotics) and agriculture (herbicide) such as fosfomycin, FR-33289, rhizocticin, and bialaphos.

## Reactions
2-Aminoethylphosphonate => CMP-2-aminoethylphosphonate. CTP + 2-Aminoethylphosphonate <=> Diphosphate + CMP-2-aminoethylphosphonate (R04247, EC 2.7.7.14). Catalysed by ethanolamine-phosphate cytidylyltransferase: PCYT2 (107520270).
CMP-2-aminoethylphosphonate => Diacylglyceryl-2-aminoethylphosphonate. CMP-2-aminoethylphosphonate + 1,2-Diacyl-sn-glycerol <=> CMP + Diacylglyceryl-2-aminoethylphosphonate (R04920, EC 2.7.8.1). Catalysed by ethanolaminephosphotransferase: SELENOI (107505205); choline/ethanolamine phosphotransferase: CEPT1 (107516123).
N-Trimethyl-2-aminoethylphosphonate => CMP-N-trimethyl-2-aminoethylphosphonate. CTP + N-Trimethyl-2-aminoethylphosphonate <=> Diphosphate + CMP-N-trimethyl-2-aminoethylphosphonate (R02590, EC 2.7.7.15). Catalysed by choline-phosphate cytidylyltransferase: PCYT1B (107498343), PCYT1A (107505263).
CMP-N-trimethyl-2-aminoethylphosphonate => Diacylglyceryl-N-trimethyl-2-aminoethylphosphonate. CMP-N-trimethyl-2-aminoethylphosphonate + 1,2-Diacyl-sn-glycerol <=> CMP + Diacylglyceryl-N-trimethyl-2-aminoethylphosphonate (R04922, EC 2.7.8.2). Catalysed by diacylglycerol cholinephosphotransferase: CHPT1 (107501169); choline/ethanolamine phosphotransferase: CEPT1.
